A KEGG organism pathway
Organism: Sinirhodobacter sp. HNIBRBA609 (Prokaryotes > Bacteria > Alphaproteobacteria > Paenirhodobacter)
Derived from the reference map by orthology, which does not show that the pathway is active here.

Interactions and regulation (reference wiring, genes placed by orthology)
  Key: -> activation, -| inhibition, => induced expression, =| repressed expression, --- binding, -+- dissociation, ..> indirect effect, -/- lost interaction, ... state change.
  O5O51_07925 [iscS] -> sseA
  O5O51_07925 [iscS] -> O5O51_04790 [tusA]
  moaD -> O5O51_01500 [MOCS2B]

Genes
  O5O51_07925: aminotransferase class V-fold PLP-dependent enzyme [K04487; EC 2.8.1.7]
  sseA (O5O51_14400): 3-mercaptopyruvate sulfurtransferase [K01011; EC 2.8.1.1, 2.8.1.2]
  O5O51_04790: sulfurtransferase TusA family protein [K04085; EC 2.8.1.-]
  mnmA (O5O51_07225): tRNA 2-thiouridine(34) synthase MnmA [K00566; EC 2.8.1.13]
  O5O51_01500: molybdenum cofactor biosynthesis protein MoaE [K03635; EC 2.8.1.12]
  moaA (O5O51_04135): GTP 3',8-cyclase MoaA [K03639; EC 4.1.99.22]
  moaD (O5O51_01495): molybdopterin converting factor subunit 1 [K03636]
  moaC (O5O51_06310): cyclic pyranopterin monophosphate synthase MoaC [K03637; EC 4.6.1.17]
  mog (O5O51_15165): molybdopterin adenylyltransferase [K03831; EC 2.7.7.75]
  thiS (O5O51_07195): sulfur carrier protein ThiS [K03154]

This pathway is Sulfur relay system - Sinirhodobacter sp. HNIBRBA609.
KEGG pathway sinr04122
Class: Genetic Information Processing > Folding, sorting and degradation
